Path2Models BMID000000142009: Polyketide sugar unit biosynthesis
Organism: Aeropyrum pernix (strain ATCC 700893 / DSM 11879 / JCM 9820 / NBRC 100138 / K1)
4 reactions and 10 genes.
The model assigns no subsystems; reactions are grouped by the KEGG pathway of their KEGG reaction, so a group may be only a fragment of its pathway. Arrows are two-way because the pipeline did not curate directions.

reaction | equation | compartment | EC | gene rule | PMID
MNXR19172_i: dTDP-6-deoxy-L-talose:NADP+ 4-oxidoreductase | H(+) + dTDP-4-dehydro-6-deoxy-L-mannose(2-) + NADPH <=> NADP(+) + dTDP-6-deoxy-beta-L-mannose | intracellular | 1.1.1.133, 1.1.1.134 | APE_1179_1 or MetaCyc_GJD6_809_MONOMER | -
MNXR20325_i: dTDP-4-dehydro-6-deoxy-D-glucose 3,5-epimerase | dTDP-4-dehydro-6-deoxy-L-mannose(2-) <=> dTDP-4-dehydro-6-deoxy-alpha-D-glucose | intracellular | 5.1.3.13 | rfbC or MetaCyc_GJD6_808_MONOMER | -
MNXR5009_i: dTDPglucose 4,6-hydro-lyase | H2O + dTDP-4-dehydro-6-deoxy-alpha-D-glucose <=> dTDP-alpha-D-glucose | intracellular | 4.2.1.46 | rfbB or MetaCyc_GJD6_810_MONOMER | -
MNXR31449_i: dTTP:alpha-D-glucose-1-phosphate thymidylyltransferase | H(+) + diphosphate(3-) + dTDP-alpha-D-glucose <=> H(+) + dTTP(3-) + alpha-D-glucose 1-phosphate(2-) | intracellular | 2.7.7.24, 2.7.7.33 | APE_RS04050 or APE_1208_1 or APE_RS07705 or MetaCyc_GJD6_811_MONOMER | -

Genes: APE_1179_1, MetaCyc_GJD6_809_MONOMER, rfbC, MetaCyc_GJD6_808_MONOMER, rfbB, MetaCyc_GJD6_810_MONOMER, APE_RS04050, APE_1208_1, APE_RS07705, MetaCyc_GJD6_811_MONOMER